CDP-diacylglycerol biosynthesis in SAR86 cluster bacterium SAR86E

Class: Phospholipid metabolism. Proteins placed by automatic annotation (unreviewed entries).

Sub-pathway: CDP-diacylglycerol from sn-glycerol 3-phosphate
Step 3 of 3: phosphatidate cytidylyltransferase (EC 2.7.7.41). Genes: cdsA (B273_1211, K6FD46)
  a 1,2-diacyl-sn-glycero-3-phosphate + CTP + H(+) = a CDP-1,2-diacyl-sn-glycerol + diphosphate [RHEA:16229]
